One subsystem of 2763644.3 (emmamglass/ProbioticsAndWomensHealth), a genome-scale metabolic model of Zhenpiania hominis: 3 reactions and 6 genes.
The model file names no subsystems; reactions are grouped by the subsystem or pathway that their identifiers have in BiGG, VMH, KEGG or MetaCyc, so a group may be only a fragment of its pathway.
Gene identifiers with a prefix, such as mmw:Mmwyl1_2290, appear to be sequence matches in KEGG and can belong to other species.

1. 3,4-Dihydroxyphenylglycolaldehyde Reductase, EC 1.1.1.1
   3,4-Dihydroxymandelaldehyde + NADH + H+ <=> 3,4-Dihydroxyphenylethyleneglycol + NAD  (cytosol)
   Genes: mmw:Mmwyl1_2290 or amo:Anamo_1314 or mas:Mahau_2786 or bfr:BF1290 or dsa:Desal_0467

2. rxn01203, EC 4.1.2.-
   Pyruvate + 4-Oxobutanoate <=> 2,4-Dihydroxyhept-2-enedioate  (cytosol)
   Genes: bph:Bphy_6846

3. 4-Hydroxyphenylpyruvate:oxygen oxidoreductase (decarboxylating), EC 1.2.3.13
   2 p-hydroxyphenylpyruvate + O2 => 2 4-Hydroxyphenylacetate + 2 CO2  (cytosol)

Genes: mmw:Mmwyl1_2290, amo:Anamo_1314, mas:Mahau_2786, bfr:BF1290, dsa:Desal_0467, bph:Bphy_6846

Subsystem: Tyrosine metabolism